Aminobenzoate degradation - Ruegeria conchae
KEGG pathway rcon00627
Organism: Ruegeria conchae (Prokaryotes > Bacteria > Alphaproteobacteria > Ruegeria)
Projected from a reference pathway through KEGG orthologs, so not all of it need apply to this organism.
Class: Metabolism > Xenobiotics biodegradation and metabolism

Reactions:
Nitrobenzene => Catechol. Nitrobenzene + Oxygen + NADH + H+ <=> Catechol + Nitrite + NAD+ (R07706, EC 1.14.12.23). Catalysed by naphthalene 1,2-dioxygenase ferredoxin component: K3740_22565.
Benzonitrile => Benzamide. Benzonitrile + H2O <=> Benzamide (R05596, EC 4.2.1.84). Catalysed by nitrile hydratase subunit alpha: nthA (K3740_06275); nitrile hydratase subunit beta: nthB (K3740_06280).
Benzamide => Benzoate. Benzamide + H2O <=> Benzoate + Ammonia (R05590, EC 3.5.1.4). Catalysed by amidase: K3740_03145, K3740_05500, K3740_10270.
